RNA polymerase - Pseudonocardia dioxanivorans
KEGG pathway pdx03020
Organism: Pseudonocardia dioxanivorans (Prokaryotes > Bacteria > Actinomycetota > Pseudonocardia)
Projected from a reference pathway through KEGG orthologs, so not all of it need apply to this organism.
Class: Genetic Information Processing > Transcription

[Genes]
  Psed_5436: DNA-directed RNA polymerase subunit beta [K03043; EC 2.7.7.6]
  Psed_5435: DNA-directed RNA polymerase subunit beta' [K03046; EC 2.7.7.6]
  Psed_5397: DNA-directed RNA polymerase subunit alpha [K03040; EC 2.7.7.6]
  Psed_3519: DNA-directed RNA polymerase subunit omega [K03060; EC 2.7.7.6]
